RNA biosynthesis > DNA-dependent RNA polymerase (Pol) complexes > Pol IV catalytic components
Cenchrus purpureus, MapMan bin assignment (PLAZA 5.0)

Identifier: 15.1.4
Parent bin: RNA biosynthesis > DNA-dependent RNA polymerase (Pol) complexes
Child terms with annotated genes: RNA biosynthesis > DNA-dependent RNA polymerase (Pol) complexes > Pol IV catalytic components > subunit 1 (2); RNA biosynthesis > DNA-dependent RNA polymerase (Pol) complexes > Pol IV catalytic components > subunit 2 (4)

RNA biosynthesis > DNA-dependent RNA polymerase (Pol) complexes > Pol IV catalytic components > subunit 1 (2):
GWHGAORA021787, GWHGAORA062736

RNA biosynthesis > DNA-dependent RNA polymerase (Pol) complexes > Pol IV catalytic components > subunit 2 (4):
- GWHGAORA012966
- GWHGAORA021115
- GWHGAORA035964
- GWHGAORA063330
